C4 photosynthetic carbon assimilation cycle, NADP-ME type in Halopteris paniculata
Subsystem of phaeogem Halopteris paniculata, a genome-scale metabolic model of Halopteris paniculata. It holds 5 reactions and 22 genes.

1. malate dehydrogenase (NADP+)
   (S)-malate + NADP+ <-> H+ + NADPH + oxaloacetate  (cytosol)
   Genes: H_paniculata_contig1493_2935_1

2. (S)-Malate:NADP+ oxidoreductase(oxaloacetate-decarboxylating)
   (S)-malate + NADP+ -> pyruvate + CO2 + NADPH  (cytosol)
   Genes: (H_paniculata_contig14693_2800_1) or (H_paniculata_contig20266_5239_1 and H_paniculata_contig16218_3579_1) or (H_paniculata_contig5236_12600_1) or (H_paniculata_contig568_13222_1) or (H_paniculata_contig4505_11336_1) or (H_paniculata_contig20266_5239_1) or (H_paniculata_contig16218_3579_1) or (H_paniculata_contig3801_9971_1)

3. ATP:pyruvate,orthophosphate phosphotransferase
   pyruvate + phosphate + ATP <-> H+ + phosphoenolpyruvate + AMP + diphosphate  (cytosol)
   Genes: H_paniculata_contig1468_2794_1

4. PEP carboxylase
   hydrogencarbonate + phosphoenolpyruvate -> phosphate + oxaloacetate  (cytosol)
   Genes: (H_paniculata_contig8784_16698_1) or (H_paniculata_contig34740_9264_1) or (H_paniculata_contig23082_6204_1)

5. Carbonic acid hydro-lyase
   hydrogencarbonate + H+ <-> CO2 + H2O  (cytosol)
   Genes: (H_paniculata_contig4871_12004_1) or (H_paniculata_contig2987_8110_1) or (H_paniculata_contig223_5934_1) or (H_paniculata_contig20672_5368_1 and H_paniculata_contig8347_16363_1 and H_paniculata_contig5503_12972_1 and H_paniculata_contig15524_3229_1) or (H_paniculata_contig2987_8110_1 and H_paniculata_contig223_5934_1) or (H_paniculata_contig223_5933_1) or (H_paniculata_contig15524_3229_1 and H_paniculata_contig20672_5368_1 and H_paniculata_contig4871_12004_1 and H_paniculata_contig5503_12972_1 and H_paniculata_contig8347_16363_1) or (H_paniculata_contig6865_14784_1) or (H_paniculata_contig20672_5368_1) or (H_paniculata_contig8347_16363_1 and H_paniculata_contig5503_12972_1 and H_paniculata_contig15524_3229_1) or (H_paniculata_contig2730_7475_1)